Organism: Ascobolus immersus RN42. Proteins placed by automatic annotation (unreviewed entries).

Sub-pathway: CTP from UDP
Step 2 of 2: CTP synthase (glutamine hydrolyzing) (EC 6.3.4.2). Genes: BJ508DRAFT_410526 (A0A3N4INV1)
  UTP + L-glutamine + ATP + H2O = CTP + L-glutamate + ADP + phosphate + 2 H(+) [RHEA:26426]

Pathway: CTP biosynthesis via de novo pathway (pyrimidine metabolism) in Ascobolus immersus RN42.
